Acidipropionibacterium virtanenii JS278
=======================================

Carbohydrate-active enzymes of this genome, by CAZy family (locus or protein name [GenBank protein]).
Taxonomy ID: 2057246
Lineage: cellular organisms; Bacteria; Bacillati; Actinomycetota; Actinomycetes; Propionibacteriales; Propionibacteriaceae; Acidipropionibacterium
Glycoside Hydrolases (GH) in 43 proteins; GlycosylTransferases (GT) in 44 proteins; Carbohydrate Esterases (CE) in 3 proteins; Carbohydrate-Binding Modules (CBM) in 6 proteins

GH1 (1): JS278_02569 (BglA) [AXE39707.1]
GH2 (4): JS278_02570 (Lacz_2) [AXE39708.1]; JS278_02944 (UidA) [AXE40078.1]; JS278_03011 (Lacz_3) [AXE40145.1]; JS278_00034 (Lacz_1) [AXE37232.1]
GH3 (4): JS278_00339 [AXE37536.1]; JS278_02000 (Nagz_2) [AXE39154.1]; JS278_01484 (BglB) [AXE38651.1]; JS278_01735 (Nagz_1) [AXE38898.1]
GH4 (1): JS278_02577 (LicH) [AXE39715.1]
GH5 (2): JS278_00382 [AXE37579.1]; JS278_00398 [AXE37595.1]
GH13 (5): JS278_02712 (TreY) [AXE39847.1]; JS278_00358 (Mall_2) [AXE37555.1]; JS278_00324 (Mall_1) [AXE37521.1]; JS278_02207 (TvaII) [AXE39359.1]; JS278_01563 (Glge1) [AXE38727.1]
GH20 (1): JS278_00181 [AXE37378.1]
GH25 (1): JS278_00341 (AcM) [AXE37538.1]
GH29 (1): JS278_00179 [AXE37376.1]
GH31 (2): JS278_00340 [AXE37537.1]; JS278_00495 (YicI) [AXE37688.1]
GH32 (3): JS278_00353 (BfrA) [AXE37550.1]; JS278_00370 (SacC) [AXE37567.1]; JS278_00214 (SacA) [AXE37411.1]
GH35 (2): JS278_02773 (Bga_2) [AXE39908.1]; JS278_02692 (Bga_1) [AXE39828.1]
GH36 (2): JS278_02992 (Rafa_1) [AXE40126.1]; JS278_02998 (Rafa_2) [AXE40132.1]
GH38 (1): JS278_00383 (MngB) [AXE37580.1]
GH43 (1): JS278_02640 (XynD) (fragment) [AXE39777.1]
GH51 (1): JS278_01359 (AbfA) [AXE38534.1]
GH65 (2): JS278_00381 (Trep_1) [AXE37578.1]; JS278_01559 (Trep_2) [AXE38723.1]
GH77 (1): JS278_01102 (MalQ) [AXE38285.1]
GH114 (1): JS278_02364 [AXE39505.1]
GH172 (1): JS278_00348 [AXE37545.1]
GH184 (2): JS278_00809 (MepM) [AXE37996.1]; JS278_02162 [AXE39314.1]
GT2 (10): JS278_02536 [AXE39674.1]; JS278_02862 [AXE39997.1]; JS278_02829 (CsbB) [AXE39964.1]; JS278_02539 (Wbbl_2) [AXE39677.1]; JS278_02541 [AXE39679.1]; JS278_01520 (Wbbl_1) [AXE38684.1]; JS278_00111 [AXE37308.1]; JS278_01092 [AXE38275.1]; JS278_01719 [AXE38882.1]; JS278_01087 (PgaC) [AXE38270.1]
GT4 (22): JS278_02817 (Msha_3) [AXE39952.1]; JS278_02538 (Bshb2) [AXE39676.1]; JS278_03100 (Bsha_4) [AXE40234.1]; JS278_02832 [AXE39967.1]; JS278_02540 [AXE39678.1]; JS278_02725 [AXE39860.1]; JS278_03099 [AXE40233.1]; JS278_02852 (Tuac_2) [AXE39987.1]; JS278_02826 [AXE39961.1]; JS278_02859 (Bsha_3) [AXE39994.1]; JS278_02733 (KanE) [AXE39868.1]; JS278_02858 (Bsha_2) [AXE39993.1]; JS278_02724 (Msha_2) [AXE39859.1]; JS278_01751 (PimA) [AXE38914.1]; JS278_01526 (TuaH) [AXE38690.1]; JS278_01528 (Gtf1) [AXE38692.1]; JS278_00980 (PimC) [AXE38163.1]; JS278_01159 (Bsha_1) [AXE38339.1]; JS278_02116 (Tuac_1) [AXE39268.1]; JS278_01525 (Msha_1) [AXE38689.1]; JS278_01002 (MgtA) [AXE38185.1]; JS278_02156 (GlgM) [AXE39308.1]
GT20 (1): JS278_01865 (OtsA) [AXE39023.1]
GT28 (1): JS278_02040 (MurG) [AXE39193.1]
GT35 (1): JS278_01564 (GlgP) [AXE38728.1]
GT39 (1): JS278_02337 (PmT) [AXE39478.1]
GT51 (2): JS278_02866 (Pona1_2) [AXE40001.1]; JS278_00579 (Pona1_1) (fragment) [AXE37771.1]
GT119 (2): JS278_02041 (FtsW) [AXE39194.1]; JS278_02743 (RodA) [AXE39878.1]
GTnc (4): JS278_02857 [AXE39992.1]; JS278_02722 [AXE39857.1]; JS278_02864 [AXE39999.1]; JS278_01517 [AXE38681.1]
CE4 (1): JS278_02679 (PdaC) [AXE39815.1]
CE7 (1): JS278_00650 (AxeA) [AXE37841.1]
CE9 (1): JS278_02402 (NagA) [AXE39541.1]
CBM5+CBM5 (1): JS278_00360 [AXE37557.1]
CBM48+GH13 (4): JS278_02716 (TreZ) [AXE39851.1]; JS278_01561 (Glgb_2) [AXE38725.1]; JS278_00423 (Glgb_1) [AXE37617.1]; JS278_01566 (GlgX) [AXE38730.1]
CBM50+CBM50 (1): JS278_00088 [AXE37285.1]